Organism: Mus musculus (translated from human by orthology)

Regulation collected from pathway and interaction resources:
Trim28 (Transcription intermediary factor 1-beta) regulates transcription of [this gene product] [PAZAR; PMID 17542650]
Binding partners, no direction known: Ppp2r5a [HINT, HuRI, IntAct; PMID 33961781, 32296183]

Target: 1700025G04Rik
Identifier: Q8K207
Protein name: Uncharacterized protein C1orf21 homolog